A KEGG organism pathway
Organism: Antennarius striatus (striated frogfish) (Eukaryotes > Animals > Fishes > other Teleostei)
Genes are placed on KEGG's reference pathway by orthology. The organism may not use every step.

## Reaction sequence 1
(1) Uracil <=> 5,6-Dihydrouracil. 5,6-Dihydrouracil + NADP+ <=> Uracil + NADPH + H+ (R00978, EC 1.3.1.2). Catalysed by dihydropyrimidine dehydrogenase (NADP+): dpydb (137612667).
(2) 5,6-Dihydrouracil <=> 3-Ureidopropionate. 5,6-Dihydrouracil + H2O <=> 3-Ureidopropionate (R02269, EC 3.5.2.2). Catalysed by dihydropyrimidinase: dpys (137601386).
(3) 3-Ureidopropionate <=> beta-Alanine. 3-Ureidopropionate + H2O <=> beta-Alanine + CO2 + Ammonia (R00905, EC 3.5.1.6). Catalysed by beta-ureidopropionase: upb1 (137591631).
(4) New starting compound: Thymine => (R)-5,6-Dihydrothymine. (R)-5,6-Dihydrothymine + NADP+ <=> Thymine + NADPH + H+ (R01415, EC 1.3.1.2). Catalysed by dihydropyrimidine dehydrogenase (NADP+): dpydb.
(5) (R)-5,6-Dihydrothymine => (R)-3-Ureidoisobutyrate. (R)-5,6-Dihydrothymine + H2O <=> (R)-3-Ureidoisobutyrate (R03055, EC 3.5.2.2). Catalysed by dihydropyrimidinase: dpys.
(6) (R)-3-Ureidoisobutyrate => (R)-3-Amino-2-methylpropanoate. (R)-3-Ureidoisobutyrate + H2O <=> (R)-3-Amino-2-methylpropanoate + CO2 + Ammonia (R04666, EC 3.5.1.6). Catalysed by beta-ureidopropionase: upb1.

## Reaction sequence 2 (genes listed for only part of it)
(1) Propanoyl-CoA <=> Propenoyl-CoA. Electron-transferring flavoprotein + Propanoyl-CoA <=> Reduced electron-transferring flavoprotein + Propenoyl-CoA (R04432, EC 1.3.8.1). Catalysed by butyryl-CoA dehydrogenase: acads (137608145). Alternatively: Propanoyl-CoA + Oxygen <=> Propenoyl-CoA + Hydrogen peroxide (R12356, EC 1.3.3.6). Catalysed by acyl-CoA oxidase: acox3 (137590278), acox1 (137600002).
(2) Propenoyl-CoA <=> 3-Hydroxypropionyl-CoA. 3-Hydroxypropionyl-CoA <=> Propenoyl-CoA + H2O (R03045, EC 4.2.1.17). Catalysed by enoyl-CoA hydratase: echs1 (137603710); enoyl-CoA hydratase / 3-hydroxyacyl-CoA dehydrogenase / 3,2-trans-enoyl-CoA isomerase: ehhadh (137604799); enoyl-CoA hydratase / long-chain 3-hydroxyacyl-CoA dehydrogenase: hadhab (137610674).
(3) 3-Hydroxypropionyl-CoA <=> 3-Hydroxypropanoate. 3-Hydroxypropanoate + CoA <=> 3-Hydroxypropionyl-CoA + H2O (R03158, EC 3.1.2.4). Catalysed by 3-hydroxyisobutyryl-CoA hydrolase: hibch (137604642).
(4) 3-Hydroxypropanoate <=> 3-Oxopropanoate. Reaction R01608. No gene is listed for this step.
(5) 3-Oxopropanoate => Acetyl-CoA. 3-Oxopropanoate + CoA + NAD+ <=> Acetyl-CoA + CO2 + NADH + H+ (R00705, EC 1.2.1.18, 1.2.1.27). Catalysed by malonate-semialdehyde dehydrogenase (acetylating) / methylmalonate-semialdehyde dehydrogenase: 137610698, 137613293. Alternatively: 3-Oxopropanoate + CoA + NADP+ <=> Acetyl-CoA + CO2 + NADPH + H+ (R00706, EC 1.2.1.18). Catalysed by malonate-semialdehyde dehydrogenase (acetylating) / methylmalonate-semialdehyde dehydrogenase: 137610698, 137613293.

## Further reactions
  beta-Alanine <=> 3-Oxopropanoate. beta-Alanine + 2-Oxoglutarate <=> 3-Oxopropanoate + L-Glutamate (R00908, EC 2.6.1.19). Catalysed by 4-aminobutyrate aminotransferase / (S)-3-amino-2-methylpropionate transaminase: abat (137609541).
  Carnosine => beta-Alanine + L-Histidine. Carnosine + H2O <=> beta-Alanine + L-Histidine (R01166, EC 3.4.13.18). Catalysed by cytosolic nonspecific dipeptidase: cndp2 (137607241).
  L-Aspartate => beta-Alanine. L-Aspartate <=> beta-Alanine + CO2 (R00489, EC 4.1.1.11, 4.1.1.15). Catalysed by glutamate decarboxylase: gad2 (137587527), 137604801, 137612534; sulfinoalanine decarboxylase / aspartate 1-decarboxylase: csad (137604961).
  Malonyl-CoA => Acetyl-CoA. Malonyl-CoA <=> Acetyl-CoA + CO2 (R00233, EC 4.1.1.9). Catalysed by malonyl-CoA decarboxylase: mlycd (137593811).
  Spermine => Spermidine + 3-Aminopropanal. Spermine + Oxygen + H2O <=> Spermidine + 3-Aminopropanal + Hydrogen peroxide (R09076, EC 1.5.3.16). Catalysed by spermine oxidase: smox (137600231).
  3-Aminopropanal => beta-Alanine. 3-Aminopropanal + NAD+ + H2O <=> beta-Alanine + NADH + H+ (R00904, EC 1.2.1.3, 1.2.1.5). Catalysed by aldehyde dehydrogenase (NAD+): 137596300, 137596302, 137601559, aldh3a2b (137605976), aldh16a1 (137610343); aldehyde dehydrogenase (NAD(P)+): aldh3b4 (137592632), aldh3b1 (137609931); aldehyde dehydrogenase family 9 member A1: aldh9a1a.1 (137599119), 137611913; aldehyde dehydrogenase family 7 member A1: aldh7a1 (137598752).
  4-Aminobutyraldehyde => 4-Aminobutanoate. 4-Aminobutyraldehyde + NAD+ + H2O <=> 4-Aminobutanoate + NADH + H+ (R02549, EC 1.2.1.3). Catalysed by aldehyde dehydrogenase (NAD+): 137596300, 137596302, 137601559, aldh3a2b, aldh16a1; aldehyde dehydrogenase family 9 member A1: aldh9a1a.1, 137611913; aldehyde dehydrogenase family 7 member A1: aldh7a1.
  1,3-Diaminopropane => 3-Aminopropanal. 1,3-Diaminopropane + Oxygen + H2O <=> 3-Aminopropanal + Ammonia + Hydrogen peroxide (R03139, EC 1.4.3.21). Catalysed by primary-amine oxidase: 137609421, aoc2 (137609976).

This pathway is beta-Alanine metabolism - Antennarius striatus (striated frogfish).
KEGG pathway astr00410
Class: Metabolism > Metabolism of other amino acids

## Modules complete in this genome
  Pyrimidine degradation, uracil => beta-alanine, thymine => 3-aminoisobutanoate (M00046)
